Organism: Oryza officinalis

Inferred computationally, by protein orthology, from the curated rice pathway; names of forms and residue numbers follow that pathway's proteins.

Steps, following the curated links (steps without a link are placed after those that make their inputs):

Step 1. NADPH + L-Lys + alpha-ketoglutarate-----> SACN + H2O + NADP+
2OG [mitochondrial matrix] + L-Lys [mitochondrial matrix] + NADPH [mitochondrial matrix] => H2O + NADP+ [mitochondrial matrix] + SACN [mitochondrial matrix]
Enzyme or catalyst: Homologues of LKR/SDH [mitochondrion], saccharopine dehydrogenase (NADP+, L-lysine-forming) activity (EC 1.5.1.8)
Where:
  2OG = 2-oxoglutarate(2-)
  L-Lys = L-lysinium(1+)
  SACN = L-saccharopinate(1-)
  Homologues of LKR/SDH = any of OfLcomp77345_c0_seq1, OfLcomp77345_c0_seq2, OfLcomp161044_c0_seq1, OfLcomp5769_c0_seq1

Step 2. Saccharopine ---> 2-aminoadipate-6-semialdehyde
H2O + SACN [plastid] + NAD+ [plastid stroma] => 2-aminoadipate-6-semialdehyde [plastid] + L-Glu [plastid stroma] + NADH [plastid stroma]
Enzyme or catalyst: Homologues of SDH [plastid], saccharopine dehydrogenase (NAD+, L-glutamate-forming) activity (EC 1.5.1.9)
Where:
  2-aminoadipate-6-semialdehyde = allysine
  L-Glu = L-glutamate(1-)
  Homologues of SDH = any of OfLcomp3603_c0_seq15, OfLcomp3603_c0_seq5, OfLcomp3603_c0_seq11, OfLcomp3603_c0_seq13, OfLcomp3603_c0_seq9, OfLcomp3603_c0_seq3, OfLcomp3603_c0_seq1, OfLcomp3603_c0_seq7

Step 3. 2-aminoadipate-6-semialdehyde + NAD + H2O ---> alpha-aminoadipate + NADH
H2O + 2-aminoadipate-6-semialdehyde [mitochondrial matrix] + NAD+ [mitochondrial matrix] => alpha-aminoadipate [mitochondrial matrix] + NADH [mitochondrial matrix]
Enzyme or catalyst: Homologues of aminoadipate semialdehyde dehydrogenase [mitochondrial matrix], L-aminoadipate-semialdehyde dehydrogenase [NAD(P)+] activity (EC 1.2.1.31)
Where:
  alpha-aminoadipate = 2-aminoadipic acid
  Homologues of aminoadipate semialdehyde dehydrogenase = any of OfLcomp130176_c0_seq1, OfLcomp2025_c0_seq1

Step 4. 2-ketoadipate + lipoamide ---> S-glutaryldihydroliopamide + CO2
2-OA + LIPAM => S-glutaryldihydrolipoamide + CO2
Compartment: mitochondrial matrix
Enzyme or catalyst: Homologues of 2-oxoglutarate dehydrogenase E1 component, oxoglutarate dehydrogenase (succinyl-transferring) activity (EC 1.2.4.2)
Where:
  2-OA = 2-oxoadipate(2-)
  LIPAM = lipoamide
  S-glutaryldihydrolipoamide = S(8)-glutaryldihydrolipoamide
  Homologues of 2-oxoglutarate dehydrogenase E1 component = any of OfLcomp3392_c0_seq1, OfLcomp49555_c0_seq1
Next: step 5

Step 5. S-glutaryldihydrolipoamide + succinyl-CoA ----> Glutaryl-CoA + S-succinyldihydrolipoamide
S-glutaryldihydrolipoamide + SUCC-CoA => S-succinyldihydrolipoamide + GL-CoA
Compartment: mitochondrial matrix
Enzyme or catalyst: Homologues of 2-oxoglutarate dehydrogenase E2 component, dihydrolipoyllysine-residue succinyltransferase activity (EC 2.3.1.61)
Where:
  SUCC-CoA = succinyl-CoA(5-)
  S-succinyldihydrolipoamide = S(8)-succinyldihydrolipoamide
  GL-CoA = glutaryl-CoA(5-)
  Homologues of 2-oxoglutarate dehydrogenase E2 component = any of OfLcomp3056_c0_seq1, OfLcomp55145_c0_seq1

Members (18): OfLcomp130176_c0_seq1, OfLcomp161044_c0_seq1, OfLcomp2025_c0_seq1, OfLcomp3056_c0_seq1, OfLcomp3392_c0_seq1, OfLcomp3603_c0_seq1, OfLcomp3603_c0_seq11, OfLcomp3603_c0_seq13, OfLcomp3603_c0_seq15, OfLcomp3603_c0_seq3, OfLcomp3603_c0_seq5, OfLcomp3603_c0_seq7, OfLcomp3603_c0_seq9, OfLcomp49555_c0_seq1, OfLcomp55145_c0_seq1, OfLcomp5769_c0_seq1, OfLcomp77345_c0_seq1, OfLcomp77345_c0_seq2

Pathway: Lysine degradation II
Plant Reactome R-OOF-1119365

Parent pathway: Amino acid catabolism